Organism: Methanococcus aeolicus Nankai-3. Proteins placed by automatic annotation (unreviewed entries).

Member: 2-(3-amino-3-carboxypropyl)histidine synthase (EC 2.5.1.108). Genes: Maeo_0905 (A6UVG4)
  L-histidyl-[translation elongation factor 2] + S-adenosyl-L-methionine = 2-[(3S)-amino-3-carboxypropyl]-L-histidyl-[translation elongation factor 2] + S-methyl-5'-thioadenosine + H(+) [RHEA:36783]

Pathway: peptidyl-diphthamide biosynthesis (protein modification) in Methanococcus aeolicus Nankai-3.
